Quorum sensing - Neisseria leonii
KEGG pathway nln02024
Organism: Neisseria leonii (Prokaryotes > Bacteria > Betaproteobacteria > Neisseria)
Projected from a reference pathway through KEGG orthologs, so not all of it need apply to this organism.
Only part of this genome's gene assignments is listed here.
Class: Cellular Processes > Cellular community - prokaryotes

Quorum sensing (QS) is a regulatory system that allows bacteria to share information about cell density and adjust gene expression accordingly. All QS bacteria produce and release chemical signal molecules called autoinducers (AIs) that increase in concentration as a function of cell density. The most commonly studied AIs belong to one of the following three categories: acylated homoserine lactones, also referred to as AI-1, used by Gram-negative bacteria; peptide signals, used by Gram-positive bacteria; and AI-2, used by both Gram-negative and Gram-positive bacteria. QS can be divided into at least 4 steps: production of AIs by the bacterial cell; release of AIs, either actively or passively, into the surrounding environment; recognition of AIs by specific receptors; and leading to changes in gene regulation once they exceed a threshold concentration. The processes controlled by QS include virulence, competence, conjugation, antibiotic production, motility, sporulation, and biofilm formation.

## Genes
* ribA (ORY85_05540): GTP cyclohydrolase II [K01497; EC 3.5.4.25]
* aroG (ORY85_07925): 3-deoxy-7-phosphoheptulonate synthase [K01626; EC 2.5.1.54]
* trpE (ORY85_00700): anthranilate synthase component I [K01657; EC 4.1.3.27]
* secA (ORY85_00015): preprotein translocase subunit SecA [K03070; EC 7.4.2.8]
* secB (ORY85_06810): preprotein translocase subunit SecB [K03071]
* secE (ORY85_06975): preprotein translocase subunit SecE [K03073]
* secG (ORY85_06590): preprotein translocase subunit SecG [K03075]
* secY (ORY85_08850): preprotein translocase subunit SecY [K03076]
* ffh (ORY85_09055): signal recognition particle subunit SRP54 [K03106; EC 3.6.5.4]
* ftsY (ORY85_07595): fused signal recognition particle receptor [K03110]
* yajC (ORY85_01335): preprotein translocase subunit YajC [K03210]
* yidC (ORY85_06840): YidC/Oxa1 family membrane protein insertase [K03217]
* hfq (ORY85_04105): host factor-I protein [K03666]
* oppF (ORY85_05725): oligopeptide transport system ATP-binding protein [K10823]
* ribD (ORY85_04660): diaminohydroxyphosphoribosylaminopyrimidine deaminase / 5-amino-6-(5-phosphoribosylamino)uracil reductase [K11752; EC 3.5.4.26, 1.1.1.193]
* oppB (ORY85_05745): oligopeptide transport system permease protein [K15581]
* oppC (ORY85_05740): oligopeptide transport system permease protein [K15582]
* oppD (ORY85_05735): oligopeptide transport system ATP-binding protein [K15583]
